One subsystem of EMBL GEMs Pseudogulbenkiania subflava DSM 22618, a genome-scale metabolic model of Pseudogulbenkiania subflava DSM 22618: 53 reactions and 35 genes.
The model file names no subsystems; reactions are grouped by the subsystem or pathway that their identifiers have in BiGG, VMH, KEGG or MetaCyc, so a group may be only a fragment of its pathway.

reaction | equation | compartment | EC | gene rule | PMID
3-deoxy -D-manno-octulosonic -acid 8-phosphate synthase | D-Arabinose 5-phosphate + H2O + Phosphoenolpyruvate → 3-Deoxy-D-manno-octulosonate 8-phosphate + Phosphate | cytosol | 2.5.1.55 | WP_085274989.1 | -
3-deoxy-manno-octulosonate-8-phosphatase | H2O + 3-Deoxy-D-manno-octulosonate 8-phosphate → 3-Deoxy-D-manno-2-octulosonate + Phosphate | cytosol | 3.1.3.45 | WP_008954916.1 | -
3-deoxy-manno-octulosonate cytidylyltransferase | CTP + 3-Deoxy-D-manno-2-octulosonate → CMP-3-deoxy-D-manno-octulosonate + Diphosphate | cytosol | 2.7.7.38 | WP_085276097.1 | -
3-deoxy-D-manno-octulosonic acid transferase | CMP-3-deoxy-D-manno-octulosonate + 2,3,2'3'-Tetrakis(beta-hydroxymyristoyl)-D-glucosaminyl-1,6-beta-D-glucosamine 1,4'-bisphosphate → CMP + H+ + KDO-lipid IV(A) | cytosol | 2.4.99.12 | WP_085276617.1 | -
3-deoxy-D-manno-octulosonic acid transferase | CMP-3-deoxy-D-manno-octulosonate + KDO-lipid IV(A) → CMP + H+ + KDO(2)-lipid IV(A) | cytosol | 2.4.99.13 | WP_085276617.1 | -
Endotoxin Synthesis (lauroyl transferase) | Dodecanoyl-ACP (n-C12:0ACP) + KDO(2)-lipid IV(A) → Acyl carrier protein + KDO(2)-lipid IV(A) with laurate | cytosol | 2.3.1.241 | WP_085274736.1 | -
UDP-N-acetylglucosamine acyltransferase | (R)-3-Hydroxytetradecanoyl-[acyl-carrier protein] + UDP-N-acetyl-D-glucosamine ⇌ Acyl carrier protein + UDP-3-O-(3-hydroxytetradecanoyl)-N-acetylglucosamine | cytosol | 2.3.1.129 | WP_085277396.1 or (WP_008955003.1 and WP_085277396.1) | -
UDP-3-O-acetylglucosamine deacetylase | H2O + UDP-3-O-(3-hydroxytetradecanoyl)-N-acetylglucosamine → Acetate + UDP-3-O-(3-hydroxytetradecanoyl)-D-glucosamine | cytosol | 3.5.1.108 | WP_085274543.1 | -
UDP-3-O-(3-hydroxymyristoyl)glucosamine acyltransferase | (R)-3-Hydroxytetradecanoyl-[acyl-carrier protein] + UDP-3-O-(3-hydroxytetradecanoyl)-D-glucosamine → Acyl carrier protein + H+ + UDP-2,3-bis(3-hydroxytetradecanoyl)glucosamine | cytosol | 2.3.1.191 | WP_085277394.1 | -
Lipid A disaccaride synthase | 2,3-Bis(3-hydroxytetradecanoyl)-beta-D-glucosaminyl 1-phosphate + UDP-2,3-bis(3-hydroxytetradecanoyl)glucosamine → H+ + Lipid A Disaccharide + UDP | cytosol | 2.4.1.182 | WP_085277397.1 | -
Tetraacyldisaccharide 4'kinase | ATP + Lipid A Disaccharide → ADP + H+ + 2,3,2'3'-Tetrakis(beta-hydroxymyristoyl)-D-glucosaminyl-1,6-beta-D-glucosamine 1,4'-bisphosphate | cytosol | 2.7.1.130 | WP_085276096.1 | -
UDP-sugar hydrolase | H2O + UDP-2,3-bis(3-hydroxytetradecanoyl)glucosamine → 2 H+ + 2,3-Bis(3-hydroxytetradecanoyl)-beta-D-glucosaminyl 1-phosphate + UMP | cytosol | 3.6.1.54 | WP_085275085.1 or WP_085275465.1 | -
Endotoxin Synthesis (myristoyl transferase) | KDO(2)-lipid IV(A) with laurate + Myristoyl-ACP (n-C14:0ACP) → Acyl carrier protein + KDO(2)-lipid (A) | cytosol | 2.3.1.243 | - | -
Heptosyltransferase I (LPS core synthesis) | ADP-L-glycero-D-manno-heptose + KDO(2)-lipid (A) → ADP + H+ + Heptosyl-kdo2-lipidA | cytosol | 2.4 | WP_085276616.1 | -
Heptosyltransferase II (LPS core synthesis) | ADP-L-glycero-D-manno-heptose + Heptosyl-kdo2-lipidA → ADP + H+ + Heptosyl-heptosyl-kdo2-lipidA | cytosol | 2 | WP_085277435.1 | -
Glucosyltransferase (LPS core synthesis) (glucosyl-(1->4Hep1)-heptosyl-(1->3)-heptosyl-(1->5)-kdo2-lipidA) | Heptosyl-heptosyl-kdo2-lipidA + UDPglucose → H+ + UDP + Glucosyl-heptosyl-heptosyl-kdo2-lipidA | cytosol | - | WP_085276615.1 | -
Heptosyltransferase (LPS core synthesis) (heptosyl-(1->3Hep2)-glucosyl-(1->4Hep1)-heptosyl-(1->3)-heptosyl-(1->5)-kdo2-lipidA) | ADP-L-glycero-D-manno-heptose + Glucosyl-heptosyl-heptosyl-kdo2-lipidA → ADP + H+ + Heptosyl-glucosyl-heptosyl-heptosyl-kdo2-lipidA | cytosol | - | - | -
Geobacter metallireucens modelified lipid A transport via ABC system (periplasm) | ATP [cytosol] + H2O [cytosol] + Heptosyl-glucosyl-heptosyl-heptosyl-kdo2-lipidA [cytosol] → ADP [cytosol] + H+ [cytosol] + Phosphate [cytosol] + Heptosyl-glucosyl-heptosyl-heptosyl-kdo2-lipidA [periplasm] | several | - | WP_085275081.1 | -
4-amino-4-deoxy-L-arabinotransferase (LPS lipid A modification, periplasmic face of membrane)) | Undecaprenyl phosphate-4-amino-4-deoxy-L-arabinose + Heptosyl-glucosyl-heptosyl-heptosyl-kdo2-lipidA → Undecaprenyl phosphate + 4-Amino-4-deoxy-L-arabinose modified core oligosaccharide lipid A (G. metallireducens, variant 1) | periplasm | - | WP_085277524.1 | -
G. metallireducens core lipid A transport via ABC system (periplasm to extracellular) | ATP [cytosol] + H2O [cytosol] + 4-Amino-4-deoxy-L-arabinose modified core oligosaccharide lipid A (G. metallireducens, variant 1) [periplasm] → ADP [cytosol] + H+ [cytosol] + Phosphate [cytosol] + 4-Amino-4-deoxy-L-arabinose modified core oligosaccharide lipid A (G. metallireducens, variant 1) [extracellular space] | several | - | - | -
Undecaprenyl phosphate transport (cytoplasm to periplasm) | Undecaprenyl phosphate [periplasm] → Undecaprenyl phosphate [cytosol] | several | - | - | -
Undecaprenyl phosphate-L-Ara4FN transferase | Undecaprenyl phosphate + Uridine 5''-diphospho-{beta}-4-deoxy-4-formamido-L-arabinose → Undecaprenyl phosphate-4-amino-4-formyl-L-arabinose + UDP | cytosol | - | WP_085275667.1 or WP_085275866.1 | -
Undecaprenyl phosphate-L-Ara4FN formylase | H2O + Undecaprenyl phosphate-4-amino-4-formyl-L-arabinose → Formate + Undecaprenyl phosphate-4-amino-4-deoxy-L-arabinose | cytosol | - | - | -
Transport (cytoplasm to periplasm) | Undecaprenyl phosphate-4-amino-4-deoxy-L-arabinose [cytosol] → Undecaprenyl phosphate-4-amino-4-deoxy-L-arabinose [periplasm] | several | - | - | -
LPS heptose kinase I (LPS core synthesis) | ATP + Heptosyl-heptosyl-kdo2-lipidA → ADP + H+ + Phospho-heptosyl-heptosyl-kdo2-lipidA | cytosol | - | - | -
Heptosyltransferase III (LPS core synthesis) | ADP-L-glycero-D-manno-heptose + Phospho-heptosyl-heptosyl-kdo2-lipidA → ADP + H+ + Heptosyl-phospho-heptosyl-heptosyl-kdo2-lipidA | cytosol | - | WP_085275131.1 | -
LPS heptose kinase II (LPS core synthesis) | ATP + Heptosyl-phospho-heptosyl-heptosyl-kdo2-lipidA → ADP + H+ + Phospho-heptosyl-phospho-heptosyl-heptosyl-kdo2-lipidA | cytosol | - | - | -
3-deoxy-D-manno-octulosonic acid transferase III (LPS core biosynthesis) | CMP-3-deoxy-D-manno-octulosonate + Phospho-heptosyl-phospho-heptosyl-heptosyl-kdo2-lipidA → CMP + H+ + Kdo-phospho-heptosyl-phospho-heptosyl-heptosyl-kdo2-lipidA | cytosol | - | - | -
Rhamnosyltransferase I (LPS core biosynthesis) | DTDP-L-rhamnose + Kdo-phospho-heptosyl-phospho-heptosyl-heptosyl-kdo2-lipidA → DTDP + H+ + Inner core oligosaccharide lipid A (E coli) | cytosol | - | - | -
Glucosyltransferase I (LPS core synthesis) | Inner core oligosaccharide lipid A (E coli) + UDPglucose → Glucosyl-inner core oligosaccharide lipid A + H+ + UDP | cytosol | - | WP_085275139.1 | -
Galactosyltransferase I (LPS core synthesis) | Glucosyl-inner core oligosaccharide lipid A + UDPglucose → Galactosyl-glucosyl-inner core oligosaccharide lipid A + H+ + UDP | cytosol | - | WP_085275132.1 | -
Glucosyltransferase II (LPS core synthesis) | Galactosyl-glucosyl-inner core oligosaccharide lipid A + UDPglucose → Glucosyl-galactosyl-glucosyl-inner core oligosaccharide lipid A + H+ + UDP | cytosol | - | - | -
Glucosyltransferase III (LPS core synthesis) | Glucosyl-galactosyl-glucosyl-inner core oligosaccharide lipid A + UDPglucose → Glucosyl-glucosyl-galactosyl-glucosyl-inner core oligosaccharide lipid A + H+ + UDP | cytosol | - | - | -
Heptosyltransferase IV (LPS core synthesis) | ADP-L-glycero-D-manno-heptose + Glucosyl-glucosyl-galactosyl-glucosyl-inner core oligosaccharide lipid A → ADP + Core oligosaccharide lipid A + H+ | cytosol | 2.4.1.56 | - | -
Core oligosaccharide lipid A transport via ABC system (periplasm) | ATP [cytosol] + Core oligosaccharide lipid A [cytosol] + H2O [cytosol] → ADP [cytosol] + H+ [cytosol] + Phosphate [cytosol] + Core oligosaccharide lipid A [periplasm] | several | - | WP_085275138.1 | -
Core oligosaccharide lipid A transport via vector (periplasm to extracellular) | Core oligosaccharide lipid A [periplasm] → Core oligosaccharide lipid A [extracellular space] | several | - | - | -
Core oligosaccharide lipid A:hexadecanoate transferase (n-C16:0) (extracellular membrane) | Core oligosaccharide lipid A + H+ + Hexadecanoate (n-C16:0) → H2O + Hepta-acylated core oligosaccharide lipid A (E. coli) | extracellular space | - | WP_085276865.1 | -
Lipid A transport via ABC system (periplasm) | ATP [cytosol] + H2O [cytosol] + KDO(2)-lipid (A) [cytosol] → ADP [cytosol] + H+ [cytosol] + Phosphate [cytosol] + KDO(2)-lipid (A) [periplasm] | several | - | WP_085275081.1 or WP_085275138.1 | -
Phosphoethanolamine transferase (c-C16:1) | KDO(2)-lipid (A) + Phosphatidylethanolamine (dihexadec-9enoyl, n-C16:1) → 1,2-Diacyl-sn-glycerol (dihexadec-9-enoyl, n-C16:1) + Phosphoethanolamine KDO(2)-lipid (A) | periplasm | - | WP_085275099.1 | -
Phosphoethanolamine lipid A transport via vector (periplasm to extracellular) | Phosphoethanolamine KDO(2)-lipid (A) [periplasm] → Phosphoethanolamine KDO(2)-lipid (A) [extracellular space] | several | - | - | -
Endotoxin Synthesis (palmitoleoyl ACP) | Cis-hexadec-9-enoyl-[acyl-carrier protein] (n-C16:1) + KDO(2)-lipid IV(A) → Acyl carrier protein + KDO(2)-lipid IV(A) with palmitoleoyl | cytosol | - | WP_085274737.1 | -
Endotoxin Synthesis (myristoyl transferase) | KDO(2)-lipid IV(A) with palmitoleoyl + Myristoyl-ACP (n-C14:0ACP) → Acyl carrier protein + Cold adapted KDO(2)-lipid (A) | cytosol | - | - | -
Lipid (cold) A transport via ABC system (periplasm) | ATP [cytosol] + H2O [cytosol] + Cold adapted KDO(2)-lipid (A) [cytosol] → ADP [cytosol] + H+ [cytosol] + Phosphate [cytosol] + Cold adapted KDO(2)-lipid (A) [periplasm] | several | - | WP_085275138.1 | -
Cold lipid A transport via vector (periplasm to extracellular) | Cold adapted KDO(2)-lipid (A) [periplasm] → Cold adapted KDO(2)-lipid (A) [extracellular space] | several | - | - | -
Lipid A:hexadecanoate transferase (n-C16:0) (extracellular membrane) | H+ + Hexadecanoate (n-C16:0) + KDO(2)-lipid (A) → H2O + Hepta-acylated KDO(2)-lipid (A) | extracellular space | - | WP_085276865.1 | -
Sedoheptulose 7-phosphate isomerase | Sedoheptulose 7-phosphate → D-Glycero-D-manno-heptose 7-phosphate | cytosol | 5.3.1.28 | WP_008952146.1 or WP_085274596.1 | -
D-glycero-D-manno-heptose 7-phosphate kinase | ATP + D-Glycero-D-manno-heptose 7-phosphate → ADP + D-Glycero-D-manno-heptose 1,7-bisphosphate + H+ | cytosol | - | WP_085276777.1 or WP_085276912.1 | -
D-glycero-D-manno-heptose 1,7-bisphosphate phosphatase | D-Glycero-D-manno-heptose 1,7-bisphosphate + H2O → D-Glycero-D-manno-heptose 1-phosphate + Phosphate | cytosol | - | - | -
D-glycero-D-manno-hepose 1-phosphate adenyltransferase | ATP + D-Glycero-D-manno-heptose 1-phosphate + H+ → ADP-D-glycero-D-manno-heptose + Diphosphate | cytosol | 2.7.7.70 | WP_085276777.1 or WP_085276912.1 | -
ADP-D-glycero-D-manno-heptose epimerase | ADP-D-glycero-D-manno-heptose → ADP-L-glycero-D-manno-heptose | cytosol | 5.1.3.20 | WP_085276775.1 | -
UDP-glucuronate C-4'' decarboxylase | NAD+ + UDP-D-glucuronate → CO2 + NADH + UDP-4-keto-pyranose | cytosol | 1.1.1.305 | WP_085275643.1 | -
UDP-4''-ketopentose:UDP-4-amino-4-deoxy-L-arabinose aminotransferase | L-Glutamate + UDP-4-keto-pyranose ⇌ 2-Oxoglutarate + Uridine 5''-diphospho-{beta}-4-deoxy-4-amino-L-arabinose | cytosol | 2.6.1.87 | WP_085275646.1 or WP_085277844.1 | -
UDP-L-Ara4N formyltransferase | 10-Formyltetrahydrofolate + Uridine 5''-diphospho-{beta}-4-deoxy-4-amino-L-arabinose → H+ + 5,6,7,8-Tetrahydrofolate + Uridine 5''-diphospho-{beta}-4-deoxy-4-formamido-L-arabinose | cytosol | 2.1.2.13 | WP_085275643.1 | -

Genes: WP_085276775.1, WP_085275138.1, WP_085274736.1, WP_085274737.1, WP_085275132.1, WP_085275139.1, WP_085276615.1, WP_085275081.1, WP_085276777.1, WP_085276912.1, WP_085276616.1, WP_085277435.1, WP_085275131.1, WP_085276097.1, WP_008954916.1, WP_085274989.1, WP_085277524.1, WP_085276865.1, WP_085277397.1, WP_085276617.1, WP_085275099.1, WP_008952146.1, WP_085274596.1, WP_085276096.1, WP_085277394.1, WP_085277396.1, WP_008955003.1, WP_085275643.1, WP_085275646.1, WP_085277844.1, WP_085274543.1, WP_085275667.1, WP_085275866.1, WP_085275085.1, WP_085275465.1

Subsystem: Lipopolysaccharide Biosynthesis / Recycling